Riboflavin biosynthesis in Pseudomonas reidholzensis

Class: Cofactor biosynthesis. Proteins placed by automatic annotation (unreviewed entries).

Sub-pathway: 2-hydroxy-3-oxobutyl phosphate from D-ribulose 5-phosphate
Step 1 of 1: 3,4-dihydroxy-2-butanone-4-phosphate synthase (EC 4.1.99.12). Genes: ribB (CCOS865_00785, A0A383RPX8), ribB (CCOS865_00770, A0A383RQ06), ribB (CCOS865_02389, A0A383RTJ6)
  D-ribulose 5-phosphate = (2S)-2-hydroxy-3-oxobutyl phosphate + formate + H(+) [RHEA:18457]

Sub-pathway: 5-amino-6-(D-ribitylamino)uracil from GTP
Step 1 of 4: GTP cyclohydrolase II (EC 3.5.4.25). Genes: ribA (CCOS865_00779, A0A383RND6)
  GTP + 4 H2O = 2,5-diamino-6-hydroxy-4-(5-phosphoribosylamino)-pyrimidine + formate + 2 phosphate + 3 H(+) [RHEA:23704]
Step 2 of 4: diaminohydroxyphosphoribosylaminopyrimidine deaminase (EC 3.5.4.26); 5-amino-6-(5-phosphoribosylamino)uracil reductase (EC 1.1.1.193). Genes: ribD (CCOS865_00787, A0A383RQD8)
  2,5-diamino-6-hydroxy-4-(5-phosphoribosylamino)-pyrimidine + H2O + H(+) = 5-amino-6-(5-phospho-D-ribosylamino)uracil + NH4(+) [RHEA:21868]
  5-amino-6-(5-phospho-D-ribitylamino)uracil + NADP(+) = 5-amino-6-(5-phospho-D-ribosylamino)uracil + NADPH + H(+) [RHEA:17845]

Sub-pathway: riboflavin from 2-hydroxy-3-oxobutyl phosphate and 5-amino-6-(D-ribitylamino)uracil
Step 1 of 2: 6,7-dimethyl-8-ribityllumazine synthase (EC 2.5.1.78). Genes: ribH (CCOS865_00784, A0A383RNV1)
  (2S)-2-hydroxy-3-oxobutyl phosphate + 5-amino-6-(D-ribitylamino)uracil = 6,7-dimethyl-8-(1-D-ribityl)lumazine + phosphate + 2 H2O + H(+) [RHEA:26152]
